Clusters of the STRING functional association network
Organism: Streptomyces nodosus
Each line gives the genes, then the name.

AJE38952.1, AJE39157.1, AJE39269.1, AJE39326.1, AJE39328.1, AJE39436.1, AJE39447.1, AJE40834.1, AJE40857.1, AJE41018.1, AJE41065.1, AJE41163.1, AJE41182.1, AJE41190.1, AJE41279.1, AJE41462.1, AJE41463.1, AJE41485.1, AJE42218.1, AJE42326.1, AJE42327.1, AJE42550.1, AJE42605.1, AJE42651.1, AJE42841.1, AJE42842.1, AJE43027.1, AJE44533.1, AJE43786.1, AJE44465.1 -> PAS domain, and Anti-sigma factor antagonist activity
AJE38952.1, AJE39157.1, AJE39269.1, AJE39326.1, AJE39328.1, AJE40857.1, AJE41018.1, AJE41065.1, AJE41163.1, AJE41182.1, AJE42326.1, AJE42550.1, AJE42605.1, AJE42841.1, AJE43027.1, AJE43786.1 -> Anti-sigma factor antagonist activity, and Protein serine/threonine phosphatase activity
AJE39157.1, AJE39269.1, AJE39326.1, AJE40857.1, AJE41018.1, AJE41065.1, AJE41182.1, AJE42326.1, AJE42605.1, AJE43027.1 -> STAS domain, and Protein serine/threonine phosphatase activity
AJE39157.1, AJE39269.1, AJE41018.1, AJE41065.1, AJE41182.1 -> STAS domain, and PAS fold
AJE38956.1, AJE40201.1, AJE41355.1, AJE42705.1, AJE43159.1, dnaK2 -> Unfolded protein binding, and Tetratricopeptide repeat
AJE38952.1, AJE39328.1, AJE41163.1, AJE42550.1, AJE42841.1, AJE43786.1 -> Anti-sigma factor antagonist activity, and PAS fold-4
AJE39436.1, AJE40834.1, AJE41190.1, AJE41279.1, AJE41462.1, AJE41463.1, AJE41485.1, AJE42218.1, AJE42327.1, AJE42651.1, AJE42842.1 -> GGDEF domain, and PAS fold
AJE41190.1, AJE41462.1, AJE41463.1, AJE42327.1, AJE42842.1 -> PAS fold, and GAF domain
AJE39436.1, AJE40834.1, AJE41279.1, AJE42218.1, AJE42651.1 -> GGDEF domain
AJE38746.1, AJE41765.1, AJE41766.1, AJE42451.1, AJE42452.1 -> Mixed, incl. Anti-sigma factor antagonist, and RNA polymerase sigma-B/F/G type
AJE41017.1, AJE41019.1, AJE41180.1, AJE41335.1, AJE41792.1 -> RNA polymerase sigma-B/F/G type, and Histidine kinase-like ATPase domain
AJE38715.1, AJE39261.1, AJE39262.1, AJE39804.1, AJE39826.1, AJE40391.1, AJE40820.1, AJE40821.1, AJE40822.1, lpqB, AJE40970.1, AJE40971.1, AJE41014.1, AJE41015.1, AJE41016.1, AJE41316.1, AJE41317.1, AJE41365.1, AJE41366.1, AJE41458.1, AJE41650.1, AJE41651.1, AJE41666.1, AJE41667.1, AJE41887.1, AJE41888.1, AJE42134.1, AJE42135.1, AJE42176.1, AJE42488.1, AJE42489.1, AJE42504.1, AJE42843.1, AJE42862.1, AJE42863.1, AJE42869.1, AJE42870.1, AJE42935.1, AJE42936.1, AJE43011.1, AJE43299.1, AJE43300.1, AJE43656.1, AJE43685.1, AJE43686.1, AJE44124.1, AJE44125.1, AJE44257.1, AJE44258.1, AJE44317.1, AJE44318.1 -> Two-component regulatory system, and Cysteine dioxygenase type I
AJE38715.1, AJE39261.1, AJE39262.1, AJE39804.1, AJE39826.1, AJE40391.1, AJE40820.1, AJE40821.1, AJE40822.1, lpqB, AJE40970.1, AJE40971.1, AJE41316.1, AJE41317.1, AJE41365.1, AJE41366.1, AJE41458.1, AJE41650.1, AJE41651.1, AJE41666.1, AJE41667.1, AJE41887.1, AJE41888.1, AJE42134.1, AJE42135.1, AJE42176.1, AJE42488.1, AJE42489.1, AJE42504.1, AJE42843.1, AJE42935.1, AJE42936.1, AJE43011.1, AJE43299.1, AJE43300.1, AJE43656.1, AJE43685.1, AJE43686.1, AJE44124.1, AJE44125.1, AJE44257.1, AJE44258.1, AJE44317.1, AJE44318.1 -> Two-component regulatory system
AJE38715.1, AJE39804.1, AJE39826.1, AJE40391.1, lpqB, AJE40970.1, AJE40971.1, AJE41316.1, AJE41317.1, AJE41365.1, AJE41366.1, AJE41458.1, AJE41650.1, AJE41651.1, AJE41666.1, AJE41667.1, AJE41887.1, AJE41888.1, AJE42134.1, AJE42135.1, AJE42176.1, AJE42488.1, AJE42489.1, AJE42504.1, AJE42843.1, AJE42935.1, AJE42936.1, AJE43299.1, AJE43300.1, AJE43656.1, AJE43685.1, AJE43686.1, AJE44124.1, AJE44125.1, AJE44257.1, AJE44258.1, AJE44317.1, AJE44318.1 -> Two-component regulatory system
AJE38715.1, AJE39804.1, AJE39826.1, AJE40391.1, AJE41316.1, AJE41317.1, AJE41365.1, AJE41366.1, AJE41650.1, AJE41651.1, AJE41666.1, AJE41667.1, AJE41887.1, AJE41888.1, AJE42134.1, AJE42135.1, AJE42176.1, AJE42488.1, AJE42489.1, AJE42504.1, AJE42843.1, AJE42935.1, AJE42936.1, AJE43656.1, AJE43685.1, AJE43686.1, AJE44124.1, AJE44125.1, AJE44257.1, AJE44258.1 -> Two-component regulatory system
AJE38715.1, AJE40391.1, AJE41365.1, AJE41366.1, AJE41650.1, AJE41651.1, AJE41666.1, AJE41667.1, AJE41887.1, AJE41888.1, AJE42134.1, AJE42135.1, AJE42176.1, AJE42935.1, AJE42936.1, AJE44124.1, AJE44125.1, AJE44257.1, AJE44258.1 -> Two-component regulatory system
AJE38715.1, AJE40391.1, AJE41365.1, AJE41366.1, AJE41887.1, AJE41888.1, AJE42134.1, AJE42135.1, AJE42176.1, AJE42935.1, AJE42936.1 -> Two-component regulatory system
AJE38715.1, AJE40391.1, AJE42134.1, AJE42135.1, AJE42176.1 -> Transcriptional regulatory protein, C terminal, and HAMP domain
AJE39804.1, AJE39826.1, AJE41316.1, AJE41317.1, AJE42504.1, AJE42843.1, AJE43656.1 -> Signal transduction histidine kinase, dimerisation/phosphoacceptor domain, and Transcriptional regulatory protein, C terminal
lpqB, AJE40970.1, AJE40971.1, AJE44317.1, AJE44318.1 -> Two-component regulatory system
gmk, AJE40227.1, AJE41181.1, AJE41274.1, AJE42432.1 -> ANK repeat, and Calcium ion binding
AJE42183.1, AJE42184.1, AJE42185.1, AJE42186.1, AJE42187.1 -> Mixed, incl. VanZ-like, and PspC domain
AJE39075.1, AJE39649.1, AJE39781.1, AJE39782.1, AJE40016.1, AJE40308.1, AJE40943.1, AJE40944.1, AJE40958.1, AJE41041.1, AJE41470.1, AJE41543.1, AJE41583.1, AJE41584.1, AJE41585.1, AJE41586.1, AJE41587.1, AJE41588.1, AJE41608.1, AJE41609.1, AJE41637.1, AJE41670.1, AJE42077.1, AJE42078.1, AJE42079.1, AJE42080.1, AJE42081.1, AJE42082.1, AJE42084.1, AJE43110.1, AJE43806.1, AJE44170.1, AJE44171.1 -> Protein kinase domain, and Forkhead associated domain
AJE39075.1, AJE39649.1, AJE40016.1, AJE40308.1, AJE40943.1, AJE40944.1, AJE40958.1, AJE41470.1, AJE41543.1, AJE41583.1, AJE41584.1, AJE41585.1, AJE41586.1, AJE41587.1, AJE41588.1, AJE41608.1, AJE41609.1, AJE41637.1, AJE41670.1, AJE42077.1, AJE42078.1, AJE42079.1, AJE42080.1, AJE42081.1, AJE42082.1, AJE43110.1, AJE43806.1 -> Protein kinase domain, and Forkhead associated domain
AJE39075.1, AJE39649.1, AJE40016.1, AJE40308.1, AJE40958.1, AJE41470.1, AJE41543.1, AJE41583.1, AJE41584.1, AJE41585.1, AJE41586.1, AJE41587.1, AJE41588.1, AJE41608.1, AJE41609.1, AJE41670.1, AJE42077.1, AJE42080.1, AJE42081.1, AJE42082.1, AJE43110.1 -> Protein kinase, ATP binding site, and Forkhead associated domain
AJE40308.1, AJE41543.1, AJE41583.1, AJE41584.1, AJE41585.1, AJE41586.1, AJE41587.1, AJE41588.1, AJE42077.1, AJE43110.1 -> Mixed, incl. Forkhead associated domain, and PASTA
AJE40308.1, AJE41583.1, AJE41586.1, AJE41587.1, AJE43110.1 -> PASTA, and Forkhead associated domain
AJE39075.1, AJE40016.1, AJE41608.1, AJE41609.1, AJE41670.1 -> Protein kinase, ATP binding site, and Forkhead associated domain
AJE41359.1, AJE41360.1, AJE41361.1, AJE41362.1, AJE41364.1 -> Transcription cis-regulatory region binding, and ThiS family
AJE38798.1, AJE38799.1, AJE38977.1, AJE38978.1, AJE38979.1, AJE38980.1, AJE39337.1, AJE39338.1, AJE40013.1, AJE40014.1, AJE40465.1, AJE40466.1, AJE40467.1, AJE40468.1, AJE40775.1, AJE40776.1, AJE40777.1, AJE40933.1, AJE40935.1, AJE41077.1, AJE41088.1, AJE41093.1, AJE41275.1, AJE41276.1, AJE41277.1, AJE41412.1, AJE41818.1, AJE41819.1, AJE41820.1, AJE41952.1, AJE41953.1, AJE41954.1, AJE42093.1, AJE42273.1, AJE42274.1, AJE42353.1, AJE42354.1, AJE42545.1, AJE42546.1, AJE42547.1, AJE43057.1, AJE43119.1, AJE43120.1, AJE43820.1, AJE43956.1, AJE43957.1, AJE43958.1, AJE43959.1, AJE44011.1, AJE44294.1, AJE44295.1, AJE44466.1, AJE44467.1, AJE44476.1 -> Histidine kinase, and Helix_turn_helix, Lux Regulon
AJE38798.1, AJE38799.1, AJE39337.1, AJE39338.1, AJE40013.1, AJE40014.1, AJE40465.1, AJE40466.1, AJE40467.1, AJE40468.1, AJE40775.1, AJE40776.1, AJE40777.1, AJE40933.1, AJE40935.1, AJE41077.1, AJE41088.1, AJE41093.1, AJE41275.1, AJE41276.1, AJE41277.1, AJE41412.1, AJE41818.1, AJE41819.1, AJE41820.1, AJE41952.1, AJE41953.1, AJE41954.1, AJE42093.1, AJE42273.1, AJE42274.1, AJE42353.1, AJE42354.1, AJE42545.1, AJE42546.1, AJE42547.1, AJE43057.1, AJE43119.1, AJE43120.1, AJE43820.1, AJE44011.1, AJE44294.1, AJE44295.1, AJE44466.1, AJE44467.1, AJE44476.1 -> Histidine kinase, and Helix_turn_helix, Lux Regulon
AJE38798.1, AJE38799.1, AJE39337.1, AJE39338.1, AJE40013.1, AJE40014.1, AJE40465.1, AJE40466.1, AJE40467.1, AJE40468.1, AJE40933.1, AJE40935.1, AJE41077.1, AJE41088.1, AJE41093.1, AJE41412.1, AJE41818.1, AJE41819.1, AJE41820.1, AJE41952.1, AJE41953.1, AJE41954.1, AJE42093.1, AJE42273.1, AJE42274.1, AJE42353.1, AJE42354.1, AJE42545.1, AJE42546.1, AJE42547.1, AJE43057.1, AJE43119.1, AJE43120.1, AJE43820.1, AJE44011.1, AJE44294.1, AJE44295.1, AJE44466.1, AJE44467.1, AJE44476.1 -> Histidine kinase, and Helix_turn_helix, Lux Regulon
AJE38798.1, AJE38799.1, AJE39337.1, AJE39338.1, AJE40013.1, AJE40014.1, AJE40465.1, AJE40466.1, AJE40467.1, AJE40468.1, AJE40933.1, AJE40935.1, AJE41077.1, AJE41088.1, AJE41093.1, AJE41412.1, AJE41952.1, AJE41953.1, AJE41954.1, AJE42093.1, AJE42273.1, AJE42274.1, AJE42353.1, AJE42354.1, AJE43057.1, AJE43119.1, AJE43120.1, AJE43820.1, AJE44011.1, AJE44294.1, AJE44295.1, AJE44466.1, AJE44467.1, AJE44476.1 -> Histidine kinase, and Helix_turn_helix, Lux Regulon
AJE39206.1, AJE39459.1, AJE39630.1, AJE39988.1, AJE40358.1, AJE40747.1, AJE40855.1, AJE40888.1, AJE41352.1, AJE41363.1, AJE41480.1, AJE42368.1, AJE43478.1, AJE44332.1 -> Mixed, incl. Peptidase S1C, and WD repeat
AJE38798.1, AJE38799.1, AJE40013.1, AJE40014.1, AJE41077.1, AJE41088.1, AJE41093.1, AJE41952.1, AJE41953.1, AJE41954.1, AJE42273.1, AJE42274.1, AJE43057.1, AJE43119.1, AJE43120.1, AJE43820.1, AJE44294.1, AJE44295.1, AJE44466.1, AJE44467.1, AJE44476.1 -> Histidine kinase, and Helix_turn_helix, Lux Regulon
AJE38798.1, AJE38799.1, AJE41077.1, AJE41093.1, AJE41952.1, AJE41953.1, AJE41954.1, AJE42273.1, AJE42274.1, AJE43820.1, AJE44294.1, AJE44295.1, AJE44466.1, AJE44467.1, AJE44476.1 -> Putative sensor, and Helix_turn_helix, Lux Regulon
AJE41093.1, AJE42273.1, AJE42274.1, AJE44294.1, AJE44295.1 -> Putative sensor, and Helix_turn_helix, Lux Regulon
AJE38798.1, AJE38799.1, AJE41077.1, AJE41952.1, AJE41953.1, AJE41954.1, AJE44466.1 -> Mixed, incl. Putative sensor, and Histidine kinase
AJE39206.1, AJE39988.1, AJE40747.1, AJE40855.1, AJE41352.1, AJE44332.1 -> Mixed, incl. WD repeat, and tRNA synthetases class II (A)
AJE40467.1, AJE40468.1, AJE40933.1, AJE40935.1, AJE41412.1 -> Histidine kinase, and Helix_turn_helix, Lux Regulon
